# Plant reproduction > seed maturation > transcription factor (ABI3)

Organism: Solanum lycopersicum
Source: MapMan bin assignment (MapMan store resource 539)

Genes assigned to this bin (2):
- ABI3 (ABI3 protein)
- Solyc06g083600

Identifier: 28.6.1
Parent bin: Plant reproduction > seed maturation
